Organism: Chenopodium quinoa
Source: MapMan bin assignment (PLAZA 5.0)

Genes assigned to this bin (2):
- LOC110688203 (structural maintenance of chromosomes protein 3-like)
- LOC110683529 (structural maintenance of chromosomes protein 3-like)

MapMan bin: Cell cycle organisation > mitosis and meiosis > sister chromatid separation > cohesin regulator complex > component SMC3/TTN7
Identifier: 13.3.4.1.2
Parent bin: Cell cycle organisation > mitosis and meiosis > sister chromatid separation > cohesin regulator complex
